Lipoprotein biosynthesis (N-acyl transfer) in Kitasatospora cheerisanensis KCTC 2395

Class: Protein modification. Proteins placed by automatic annotation (unreviewed entries).

Member: apolipoprotein N-acyltransferase (EC 2.3.1.269). Genes: lnt (KCH_66520, A0A066YNR4), lnt (KCH_11610, A0A066Z9U2)
  N-terminal S-1,2-diacyl-sn-glyceryl-L-cysteinyl-[lipoprotein] + a glycerophospholipid = N-acyl-S-1,2-diacyl-sn-glyceryl-L-cysteinyl-[lipoprotein] + a 2-acyl-sn-glycero-3-phospholipid + H(+) [RHEA:48228]
